Pathway: Viral protein interaction with cytokine and cytokine receptor - Odocoileus virginianus (white-tailed deer)
KEGG pathway ovr04061
Organism: Odocoileus virginianus (white-tailed deer) (Eukaryotes > Animals > Mammals > Artiodactyla)
Genes are placed on KEGG's reference pathway by orthology. The organism may not use every step.
Class: Environmental Information Processing > Signaling molecules and interaction

Interactions and regulation (reference wiring, genes placed by orthology):
- CCL5/110145797 [CCL8]/139039009 [CCL15_23] activates 110152396 [CCR1]/110152397 [CCR1].
- CCL5 group (CCL5, CCL24, CCL26, CCL27, CCL28, 139039009 [CCL15_23], 110145795 [CCL11], 110140079 [CCL27]) activates CCR3.
- CCL1 activates CCR8.
- CXCL8/110131882 [CXCL5_6] activates 110128537 [CXCR1].
- CXCL12 activates CXCR4/ACKR3.
- IL10 activates the complex of 110133969 [IL10RB] + IL10RA.
- TNF activates TNFRSF1A and TNFRSF1B.
- LTA activates TNFRSF1A, LTBR and TNFRSF1B.
- TNFSF14 activates LTBR.
- CCL17/CCL22/CCL5 activates CCR4.
- CXCL8/110131882 [CXCL5_6]/110131884 [PPBP] activates CXCR2.
- IL6 activates IL6R.
- CCL27 group (CCL27, 110145797 [CCL8], 110145794 [CCL2], 110140079 [CCL27]) activates CCR2.
- CCL25 activates CCR9/ACKR4.
- IL2 activates the complex of IL2RG + IL2RB + IL2RA and the complex of IL2RG + IL2RB.
- CCL5/110132063 [CCL4]/110145797 [CCL8] activates 110152398 [CCR5].
- CCL27/CCL28/110140079 [CCL27] activates CCR10.
- CXCL9 group (CXCL9, CXCL10, CXCL11, CXCL13, 110131885 [PF4]) activates CXCR3.
- CXCL13 activates CXCR5.
- XCL1/110125246 [XCL] activates XCR1.
- IL18/IL37 activates the complex of IL18RAP + IL18R1.
- CCL19/CCL21 activates ACKR4/CCR7.
- CX3CL1 activates CX3CR1.
- IL19/IL20/IL24 activates the complex of IL20RB + IL20RA.
- IL34 activates CSF1R.
- IL20/IL24 activates the complex of IL20RB + IL22RA1.

Genes:
- TNF (110146721): tumor necrosis factor superfamily, member 2 [K03156]
- TNFRSF1A (110128120): (RefSeq) tumor necrosis factor receptor superfamily member 1A [K03158]
- LTBR (110128132): lymphotoxin beta receptor TNFR superfamily member 3 [K03159]
- 110128537: C-X-C chemokine receptor type 2 [K04175]
- 110152396: C-C chemokine receptor type 1-like [K04176]
- 110152397: C-C chemokine receptor type 1 [K04176]
- CCR2 (110152392): (RefSeq) C-C chemokine receptor type 2 [K04177]
- CCR3 (110152395): (RefSeq) C-C chemokine receptor type 3 [K04178]
- CCR4 (110145562): (RefSeq) C-C chemokine receptor type 4 [K04179]
- 110152398: C-C chemokine receptor type 5 [K04180]
- CCR6 (110132534): (RefSeq) C-C chemokine receptor type 6 [K04181]
- CCR7 (110143499): (RefSeq) C-C chemokine receptor type 7 [K04182]
- CCR8 (139029591): (RefSeq) C-C chemokine receptor type 8 [K04183]
- CCR9 (110152393): (RefSeq) C-C chemokine receptor type 9 [K04184]
- CCR10 (110133825): C-C chemokine receptor type 10 [K04185]
- ACKR4 (110136964): atypical chemokine receptor 4 [K04186]
- CXCR3 (110130770): (RefSeq) C-X-C chemokine receptor type 3 isoform X1 [K04188]
- CXCR4 (110132695): (RefSeq) C-X-C chemokine receptor type 4 [K04189]
- CXCR5 (110123798): (RefSeq) C-X-C chemokine receptor type 5 [K04190]
- CX3CR1 (110139477): CX3C chemokine receptor 1 [K04192]
- XCR1 (110152399): XC chemokine receptor 1 [K04193]
- ACKR3 (110145283): C-X-C chemokine receptor type 7 (atypical chemokine receptor 3) [K04304]
- TNFSF10 (110128703): (RefSeq) tumor necrosis factor ligand superfamily member 10 isoform X1 [K04721]
- CXCR2 (110128535): (RefSeq) C-X-C chemokine receptor type 2 isoform X1 [K05050]
- IL6R (110133445): (RefSeq) interleukin-6 receptor subunit alpha [K05055]
- IL6ST (110144269): (RefSeq) interleukin-6 receptor subunit beta isoform X1 [K05060]
- IL2RA (110144815): (RefSeq) interleukin-2 receptor subunit alpha isoform X1 [K05068]
- IL2RB (110128764): (RefSeq) interleukin-2 receptor subunit beta [K05069]
- IL2RG (110130757): (RefSeq) cytokine receptor common subunit gamma [K05070]
- CSF1R (110132191): (RefSeq) macrophage colony-stimulating factor 1 receptor [K05090; EC 2.7.10.1]
- IL10RA (110133020): (RefSeq) interleukin-10 receptor subunit alpha [K05134]
- 110133969: interleukin-10 receptor subunit beta isoform X4 [K05135]
- IL20RA (110140320): interleukin 20 receptor alpha [K05136]
- IL20RB (110147840): interleukin 20 receptor beta [K05137]
- IL22RA1 (110125520): interleukin 22 receptor alpha 1 [K05138]
- TNFRSF1B (110139530): (RefSeq) tumor necrosis factor receptor superfamily member 1B [K05141]
- IL18R1 (110125698): (RefSeq) interleukin-18 receptor 1 isoform X1 [K05173]
- IL18RAP (110125739): (RefSeq) interleukin-18 receptor accessory protein [K05174]
- IL6 (110136592): interleukin 6 [K05405]
- 110131885: platelet factor 4 [K05407]
- CXCL9 (110137947): C-X-C motif chemokine 9 [K05416]
- IL2 (110130303): interleukin 2 [K05429]
- IL10 (110141874): interleukin 10 [K05443]
- IL19 (110141883): interleukin 19 [K05444]
- LTA (110146722): lymphotoxin alpha (TNF superfamily, member 1) [K05468]
- TNFSF14 (110152966): (RefSeq) tumor necrosis factor ligand superfamily member 14 [K05477]
- IL18 (110130360): interleukin 18 [K05482]
- IL37 (110132591): interleukin 37 [K05485]
- 110131882: C-X-C motif chemokine 5/6 [K05506]
- 110125246: C motif chemokine [K05507]
- XCL1 (110125247): C motif chemokine [K05507]
- CX3CL1 (110144011): C-X3-C motif chemokine 1 [K05508]
- 139039009: C-C motif chemokine 15/23 [K05511]
- CCL19 (110140077): C-C motif chemokine 19 [K05512]
- CCL28 (110149746): C-C motif chemokine 28 [K05513]
- CCL1 (110146364): C-C motif chemokine 1 [K05514]
- 110131884: platelet basic protein [K10029]
- CXCL8 (110131880): interleukin 8 [K10030]
- CXCL12 (110140417): C-X-C motif chemokine 12 [K10031]
- CXCL13 (110137942): C-X-C motif chemokine 13 [K10032]
- CXCL14 (110148359): C-X-C motif chemokine 14 [K10033]
- CCL5 (110142902): C-C motif chemokine 5 [K12499]
- CXCL10 (110137949): C-X-C motif chemokine 10 [K12671]
- CXCL11 (110137948): C-X-C motif chemokine 11 [K12672]
- 110132063: C-C motif chemokine 4 [K12964]
- CCL25 (110140436): C-C motif chemokine 25 [K13072]
- 110145794: C-C motif chemokine 2 [K14624]
- CCL21 (110140070): C-C motif chemokine 21 [K16062]
- 110145797: C-C motif chemokine 8 [K16596]
- 110145795: C-C motif chemokine 11 [K16597]
- CCL27 (110140076): C-C motif chemokine 27 [K16598]
- 110140079: C-C motif chemokine 27 [K16598]
- CCL17 (110143990): C-C motif chemokine 17 [K21083]
- CCL22 (110143989): C-C motif chemokine 22 [K21095]
- CCL26 (110121959): C-C motif chemokine 26 [K21096]
- CCL24 (110121955): C-C motif chemokine 24 [K21097]
- IL34 (110139077): interleukin 34 [K22633]
- IL20 (110141876): interleukin 20 [K22667]
- IL24 (110141879): interleukin 24 [K22668]
